Organism: Enterococcus casseliflavus EC20. Proteins placed by automatic annotation (unreviewed entries).

Member: thymidylate synthase (EC 2.1.1.45). Genes: thyA (ECBG_01935, C9A4K0)
  dUMP + (6R)-5,10-methylene-5,6,7,8-tetrahydrofolate = 7,8-dihydrofolate + dTMP [RHEA:12104]

Pathway: dTTP biosynthesis (pyrimidine metabolism) in Enterococcus casseliflavus EC20.
